Isopentenyl diphosphate biosynthesis via mevalonate pathway in Nothoprocta perdicaria

Class: Isoprenoid biosynthesis. Proteins placed by automatic annotation (unreviewed entries).

Sub-pathway: isopentenyl diphosphate from (R)-mevalonate
Step 1 of 3: mevalonate kinase (EC 2.7.1.36). Genes: ENSNPEG00000008621.1 (A0A8C6ZDA3)
  (R)-mevalonate + ATP = (R)-5-phosphomevalonate + ADP + H(+) [RHEA:17065]
Step 2 of 3: phosphomevalonate kinase (EC 2.7.4.2). Genes: PMVK (A0A8C6ZV69)
  (R)-5-phosphomevalonate + ATP = (R)-5-diphosphomevalonate + ADP [RHEA:16341]

Not placed at a step:
Other members. Genes: ENSNPEG00000008621.1 (A0A8C6ZFK0)
